Riboflavin metabolism in Limosilactobacillus portuensis
Subsystem of 2742601.4 (emmamglass/ProbioticsAndWomensHealth), a genome-scale metabolic model of Limosilactobacillus portuensis. It holds 6 reactions and 10 genes.
The model file names no subsystems; reactions are grouped by the subsystem or pathway that their identifiers have in BiGG, VMH, KEGG or MetaCyc, so a group may be only a fragment of its pathway.
Gene identifiers with a prefix, such as erm:EYR00_08350, appear to be sequence matches in KEGG and can belong to other species.

1. 5-amino-6-(5-phosphoribitylamino)uracil phosphatase (rxn31834_c), EC 3.1.3.-, 3.1.3.104
   5-Amino-6--5-phosphoribitylaminouracil + H2O => 4--1-D-Ribitylamino-5-aminouracil + Phosphate  (cytosol)
   Genes: erm:EYR00_08350 or sau:SA0832 or erm:EYR00_04730 or lrr:N134_04880 or bcl:ABC2088 or lft:FG051_08620

2. 2,5-Diamino-6-(5-Phospho-D-Ribitylamino)Pyrimidin-4(3H)-One:Nad+ 1'-Oxidoreductase (rxn10504_c), EC 1.1.1.302
   2,5-Diamino-6-(5'-phosphoribosylamino)-4-pyrimidineone + NADH + H+ <=> 2,5-diamino-6-ribitylamino-4(3H)-pyrimidinone 5'-phosphate + NAD  (cytosol)
   Genes: llu:AKJ09_11143

3. 2,5-Diamino-6-(5-Phospho-D-Ribitylamino)Pyrimidin-4(3H)-One:Nadp+ 1'-Oxidoreductase (rxn10505_c), EC 1.1.1.302
   NADPH + H+ + 2,5-Diamino-6-(5'-phosphoribosylamino)-4-pyrimidineone <=> NADP + 2,5-diamino-6-ribitylamino-4(3H)-pyrimidinone 5'-phosphate  (cytosol)
   Genes: llu:AKJ09_11143

4. Fmn Hydrolase (rxn38689_c), EC 3.1.3.-, 3.1.3.102, 3.1.3.2
   H2O + FMN => Phosphate + H+ + Riboflavin  (cytosol)
   Genes: erm:EYR00_08350 or erm:EYR00_04730 or lft:FG051_08620

5. ATP:riboflavin 5'-phosphotransferase (rxn32424_c), EC 2.7.1.26
   ATP + Riboflavin <=> ADP + FMN  (cytosol)
   Genes: sbr:SY1_23010 or lru:HMPREF0538_21955 or fsa:C5Q98_01020

6. ATP:FMN adenylyltransferase (rxn33129_c), EC 2.7.7.2
   ATP + FMN => PPi + FAD  (cytosol)
   Genes: sbr:SY1_23010 or lru:HMPREF0538_21955 or fsa:C5Q98_01020

Genes: erm:EYR00_08350, sau:SA0832, erm:EYR00_04730, lrr:N134_04880, bcl:ABC2088, lft:FG051_08620, sbr:SY1_23010, lru:HMPREF0538_21955, fsa:C5Q98_01020, llu:AKJ09_11143